# gene32264-v1.0-hybrid targets

Organism: Fragaria vesca
Source: PlantRegMap
Method: promoter motif matches that lie in conserved elements or pass the FunTFBS conservation filter

Targets with a functional binding site (FunTFBS) (5):
gene01286-v1.0-hybrid, gene04273-v1.0-hybrid, gene08082-v1.0-hybrid, gene08083-v1.0-hybrid, gene28281-v1.0-hybrid

Targets with a motif in a conserved element (28):
gene32043-v1.0-hybrid, gene28421-v1.0-hybrid, gene06545-v1.0-hybrid, gene04349-v1.0-hybrid, gene06288-v1.0-hybrid, gene27201-v1.0-hybrid, gene08623-v1.0-hybrid, gene32042-v1.0-hybrid, gene04295-v1.0-hybrid, gene13538-v1.0-hybrid, gene02417-v1.0-hybrid, gene18760-v1.0-hybrid, gene11736-v1.0-hybrid, gene17982-v1.0-hybrid, gene11735-v1.0-hybrid, gene17329-v1.0-hybrid, gene17640-v1.0-hybrid, gene10630-v1.0-hybrid, gene18757-v1.0-hybrid, gene03275-v1.0-hybrid, gene29495-v1.0-hybrid, gene16566-v1.0-hybrid, gene26388-v1.0-hybrid, gene05853-v1.0-hybrid, gene32233-v1.0-hybrid,
gene25548-v1.0-hybrid, gene31853-v1.0-hybrid, gene02598-v1.0-hybrid
